Tryptophan metabolism in Candidatus Atelocyanobacterium thalassa isolate ALOHA
Subsystem of KBase model GCF_000025125.1, a genome-scale metabolic model of Candidatus Atelocyanobacterium thalassa isolate ALOHA. It holds 3 reactions.
The model file names no subsystems; reactions are grouped by the subsystem or pathway that their identifiers have in BiGG, VMH, KEGG or MetaCyc, so a group may be only a fragment of its pathway.

1. L-Kynurenine hydrolase, EC 3.7.1.3
   L-Alanine + H+ + Anthranilate → H2O + L-Kynurenine  (cytosol)
   KEGG R00987

2. N-Formyl-L-kynurenine amidohydrolase, EC 3.5.1.9
   Formate + H+ + L-Kynurenine → H2O + N-Formylkynurenine  (cytosol)
   KEGG R01959

3. L-tryptophan:oxygen 2,3-oxidoreductase (decyclizing), EC 1.13.11.11, 1.13.11.52
   N-Formylkynurenine → O2 + L-Tryptophan  (cytosol)
   KEGG R00678